Protein biosynthesis > mRNA quality control > NMD Nonsense-Mediated Decay > eRF1-eRF3 aberrant mRNA detection complex > component eRF1
Oryza sativa ssp. japonica, MapMan bin assignment (PLAZA 5.0)

Identifier: 17.3.2.1.1
Parent bin: Protein biosynthesis > mRNA quality control > NMD Nonsense-Mediated Decay > eRF1-eRF3 aberrant mRNA detection complex

Genes assigned to this bin (4):
LOC4326511 LOC4333840 LOC4338603 LOC4343757
